Pathway: Flavone and flavonol biosynthesis - Phalaenopsis equestris
KEGG pathway peq00944
Organism: Phalaenopsis equestris (Eukaryotes > Plants > Monocots > Orchid family)
Derived from the reference map by orthology, which does not show that the pathway is active here.
Class: Metabolism > Biosynthesis of other secondary metabolites

[Reactions]
* Apigenin => Luteolin. Apigenin + [Reduced NADPH---hemoprotein reductase] + Oxygen <=> Luteolin + [Oxidized NADPH---hemoprotein reductase] + H2O (R06537, EC 1.14.14.81, 1.14.14.82). Catalysed by flavonoid 3'-monooxygenase: 110019582, 110022396, 110031953, 110031993, 110032025, 110038151; flavonoid 3',5'-hydroxylase: 110026775.
* Kaempferol => Quercetin. Kaempferol + [Reduced NADPH---hemoprotein reductase] + Oxygen <=> Quercetin + [Oxidized NADPH---hemoprotein reductase] + H2O (R06538, EC 1.14.14.81, 1.14.14.82). Catalysed by flavonoid 3'-monooxygenase: 110019582, 110022396, 110031953, 110031993, 110032025, 110038151; flavonoid 3',5'-hydroxylase: 110026775.
* Isoquercitrin => Rutin. Isoquercitrin + UDP-L-rhamnose <=> Rutin + UDP (R04900, EC 2.4.1.159). Catalysed by flavonol-3-O-glucoside L-rhamnosyltransferase: 110020195.
* Quercetin => Myricetin. Quercetin + [Reduced NADPH---hemoprotein reductase] + Oxygen <=> Myricetin + [Oxidized NADPH---hemoprotein reductase] + H2O (R10258, EC 1.14.14.81). Catalysed by flavonoid 3',5'-hydroxylase: 110026775.
* Kaempferol 3-O-glucoside => Kaempferol-3-O-rutinoside. Kaempferol 3-O-glucoside + UDP-L-rhamnose <=> Kaempferol-3-O-rutinoside + UDP (R12046, EC 2.4.1.159). Catalysed by flavonol-3-O-glucoside L-rhamnosyltransferase: 110020195.
